# Protein processing in endoplasmic reticulum - Moritella sp. 36
KEGG pathway moq04141
Organism: Moritella sp. 36 (Prokaryotes > Bacteria > other Gammaproteobacteria > Moritella)
Derived from the reference map by orthology, which does not show that the pathway is active here.
Only part of this genome's gene assignments is listed here.
Class: Genetic Information Processing > Folding, sorting and degradation

[Genes]
* htpG (HWV03_14170): molecular chaperone HtpG [K04079]
